# Phenylalanine metabolism - Acidimicrobium ferrooxidans
KEGG pathway afo00360
Organism: Acidimicrobium ferrooxidans (Prokaryotes > Bacteria > Actinomycetota > Acidimicrobium)
Projected from a reference pathway through KEGG orthologs, so not all of it need apply to this organism.
Only part of this genome's gene assignments is listed here.
Class: Metabolism > Amino acid metabolism

Reactions:
  trans-Cinnamate => cis-3-(3-Carboxyethenyl)-3,5-cyclohexadiene-1,2-diol. trans-Cinnamate + Oxygen + NADH + H+ <=> cis-3-(3-Carboxyethenyl)-3,5-cyclohexadiene-1,2-diol + NAD+ (R06783, EC 1.14.12.19). Catalysed by 3-phenylpropionate/trans-cinnamate dioxygenase ferredoxin component: Afer_0562.
  trans-3-Hydroxycinnamate => trans-2,3-Dihydroxycinnamate. trans-3-Hydroxycinnamate + Oxygen + NADH + H+ <=> trans-2,3-Dihydroxycinnamate + H2O + NAD+ (R06787, EC 1.14.13.127). Catalysed by 3-(3-hydroxy-phenyl)propionate hydroxylase: Afer_0814.
  2-Hydroxy-2,4-pentadienoate => 4-Hydroxy-2-oxopentanoate. 2-Hydroxy-2,4-pentadienoate + H2O <=> 4-Hydroxy-2-oxopentanoate (R02601, EC 4.2.1.80). Catalysed by 2-keto-4-pentenoate hydratase: Afer_1182.
  2-Oxepin-2(3H)-ylideneacetyl-CoA => 3-Oxo-5,6-dehydrosuberyl-CoA semialdehyde. 2-Oxepin-2(3H)-ylideneacetyl-CoA + H2O <=> 3-Oxo-5,6-dehydrosuberyl-CoA semialdehyde (R09836, EC 3.3.2.12). Catalysed by oxepin-CoA hydrolase / 3-oxo-5,6-dehydrosuberyl-CoA semialdehyde dehydrogenase: Afer_0094.
  3-Oxo-5,6-dehydrosuberyl-CoA semialdehyde => 3-Oxo-5,6-dehydrosuberyl-CoA. 3-Oxo-5,6-dehydrosuberyl-CoA semialdehyde + NADP+ + H2O <=> 3-Oxo-5,6-dehydrosuberyl-CoA + NADPH + H+ (R09820, EC 1.2.1.91). Catalysed by oxepin-CoA hydrolase / 3-oxo-5,6-dehydrosuberyl-CoA semialdehyde dehydrogenase: Afer_0094.
  (3S)-3-Hydroxyadipyl-CoA => 3-Oxoadipyl-CoA. (3S)-3-Hydroxyadipyl-CoA + NAD+ <=> 3-Oxoadipyl-CoA + NADH + H+ (R06941, EC 1.1.1.157). Catalysed by 3-hydroxybutyryl-CoA dehydrogenase: Afer_0222, Afer_1375, Afer_1527.
  3-(3-Hydroxyphenyl)propanoic acid => 3-(2,3-Dihydroxyphenyl)propanoate. 3-(3-Hydroxyphenyl)propanoic acid + Oxygen + NADH + H+ <=> 3-(2,3-Dihydroxyphenyl)propanoate + H2O + NAD+ (R06786, EC 1.14.13.127). Catalysed by 3-(3-hydroxy-phenyl)propionate hydroxylase: Afer_0814.
  Phenylpropanoate => cis-3-(Carboxy-ethyl)-3,5-cyclo-hexadiene-1,2-diol. Phenylpropanoate + Oxygen + NADH + H+ <=> cis-3-(Carboxy-ethyl)-3,5-cyclo-hexadiene-1,2-diol + NAD+ (R06782, EC 1.14.12.19). Catalysed by 3-phenylpropionate/trans-cinnamate dioxygenase ferredoxin component: Afer_0562.
  Phenylacetyl-CoA => Phenylacetic acid. Phenylacetyl-CoA + H2O <=> Phenylacetic acid + CoA (R09840, EC 3.1.2.-). Catalysed by acyl-CoA thioesterase: Afer_1371.
  Phenylpyruvate <=> L-Phenylalanine. L-Phenylalanine + 2-Oxoglutarate <=> Phenylpyruvate + L-Glutamate (R00694, EC 2.6.1.1, 2.6.1.9). Catalysed by aspartate aminotransferase: Afer_1531; histidinol-phosphate aminotransferase: Afer_1110.
  D-Phenylalanine => Phenylpyruvate. D-Phenylalanine + H2O + Quinone <=> Phenylpyruvate + Ammonia + Hydroquinone (R01374, EC 1.4.5.1). Catalysed by D-amino-acid dehydrogenase: Afer_0198.
  2-Phenylacetamide => Phenylacetic acid. 2-Phenylacetamide + H2O <=> Phenylacetic acid + Ammonia (R02540, EC 3.5.1.4). Catalysed by amidase: Afer_0232, Afer_1194, Afer_1458, Afer_1642.
  L-Phenylalanine => 2-Phenylacetamide. L-Phenylalanine + Oxygen <=> 2-Phenylacetamide + CO2 (R00698, EC 1.11.1.21). Catalysed by catalase-peroxidase: Afer_0295.
